Organism: Mesorhizobium delmotii. Proteins placed by automatic annotation (unreviewed entries).

Member: glucose-1-phosphate adenylyltransferase (EC 2.7.7.27). Genes: glgC (BQ8482_111698, A0A2P9AF79)
  alpha-D-glucose 1-phosphate + ATP + H(+) = ADP-alpha-D-glucose + diphosphate [RHEA:12120]
Member: starch synthase (EC 2.4.1.21). Genes: glgA (BQ8482_111699, A0A2P9AF54)
  [(1->4)-alpha-D-glucosyl](n) + ADP-alpha-D-glucose = [(1->4)-alpha-D-glucosyl](n+1) + ADP + H(+) [RHEA:18189]
Other members. Genes: glgB (BQ8482_111697, A0A2P9AF67)

Pathway: glycogen biosynthesis (glycan biosynthesis) in Mesorhizobium delmotii.
